CDP-diacylglycerol biosynthesis in Magnusiomyces paraingens

Class: Phospholipid metabolism. Proteins placed by automatic annotation (unreviewed entries).

Sub-pathway: CDP-diacylglycerol from sn-glycerol 3-phosphate
Step 3 of 3: phosphatidate cytidylyltransferase (EC 2.7.7.41). Genes: SAPINGB_P000630 (A0A5E8B1L6)
  a 1,2-diacyl-sn-glycero-3-phosphate + CTP + H(+) = a CDP-1,2-diacyl-sn-glycerol + diphosphate [RHEA:16229]

Not placed at a step:
Other members. Genes: SAPINGB_P006173 (A0A5E8C4T8)
